MapMan bin: Protein translocation > chloroplast > inner envelope TIC translocation system > TIC-20 complex > component Tic20-I/IV
Species: Punica granatum
Database: MapMan bin assignment (PLAZA 5.0)
Identifier: 23.1.3.1.1
Parent bin: Protein translocation > chloroplast > inner envelope TIC translocation system > TIC-20 complex

Genes assigned to this bin (2):
- PGR031G2450
- PGR044G0169
